Organism: Paramicrobacterium humi. Proteins placed by automatic annotation (unreviewed entries).

Sub-pathway: isopentenyl diphosphate from 1-deoxy-D-xylulose 5-phosphate
Step 1 of 6: 1-deoxy-D-xylulose-5-phosphate reductoisomerase (EC 1.1.1.267). Genes: dxr (SAMN04489806_2491, A0A1H4PG16)
  2-C-methyl-D-erythritol 4-phosphate + NADP(+) = 1-deoxy-D-xylulose 5-phosphate + NADPH + H(+) [RHEA:13717]
Step 2 of 6: 2-C-methyl-D-erythritol 4-phosphate cytidylyltransferase (EC 2.7.7.60). Genes: ispD (SAMN04489806_0192, A0A1H4IRL5)
  2-C-methyl-D-erythritol 4-phosphate + CTP + H(+) = 4-CDP-2-C-methyl-D-erythritol + diphosphate [RHEA:13429]
Step 3 of 6: 4-(cytidine 5'-diphospho)-2-C-methyl-D-erythritol kinase (EC 2.7.1.148). Genes: ispE (SAMN04489806_0142, A0A1H4ISA5)
  4-CDP-2-C-methyl-D-erythritol + ATP = 4-CDP-2-C-methyl-D-erythritol 2-phosphate + ADP + H(+) [RHEA:18437]
Step 4 of 6: 2-C-methyl-D-erythritol 2,4-cyclodiphosphate synthase (EC 4.6.1.12); 2-C-methyl-D-erythritol 4-phosphate cytidylyltransferase (EC 2.7.7.60). Genes: ispDF (SAMN04489806_2278, A0A1H4NRX8)
  4-CDP-2-C-methyl-D-erythritol 2-phosphate = 2-C-methyl-D-erythritol 2,4-cyclic diphosphate + CMP [RHEA:23864]
  2-C-methyl-D-erythritol 4-phosphate + CTP + H(+) = 4-CDP-2-C-methyl-D-erythritol + diphosphate [RHEA:13429]
Step 5 of 6: (E)-4-hydroxy-3-methylbut-2-enyl-diphosphate synthase (flavodoxin) (EC 1.17.7.3). Genes: ispG (SAMN04489806_2511, A0A1H4PHR2)
  (2E)-4-hydroxy-3-methylbut-2-enyl diphosphate + oxidized [flavodoxin] + H2O + 2 H(+) = 2-C-methyl-D-erythritol 2,4-cyclic diphosphate + reduced [flavodoxin] [RHEA:43604]
Step 6 of 6: 4-hydroxy-3-methylbut-2-enyl diphosphate reductase (EC 1.17.7.4). Genes: ispH (SAMN04489806_0033, A0A1H4IN88)
  dimethylallyl diphosphate + 2 oxidized [2Fe-2S]-[ferredoxin] + H2O = (2E)-4-hydroxy-3-methylbut-2-enyl diphosphate + 2 reduced [2Fe-2S]-[ferredoxin] + 2 H(+) [RHEA:24825]
  isopentenyl diphosphate + 2 oxidized [2Fe-2S]-[ferredoxin] + H2O = (2E)-4-hydroxy-3-methylbut-2-enyl diphosphate + 2 reduced [2Fe-2S]-[ferredoxin] + 2 H(+) [RHEA:24488]

Pathway: isopentenyl diphosphate biosynthesis via DXP pathway (isoprenoid biosynthesis) in Paramicrobacterium humi.
